# Protein translocation > plasmodesmata intercellular trafficking

Organism: Cenchrus purpureus
Source: MapMan bin assignment (PLAZA 5.0)

Protein translocation > plasmodesmata intercellular trafficking > regulatory protein (SIEL) (3):
GWHGAORA027148, GWHGAORA027242, GWHGAORA055564

Protein translocation > plasmodesmata intercellular trafficking > regulatory protein (MPB2C) (3):
- GWHGAORA007799
- GWHGAORA016547
- GWHGAORA056702

Identifier: 23.6
Parent bin: Protein translocation
Child terms with annotated genes: Protein translocation > plasmodesmata intercellular trafficking > regulatory protein (SIEL) (3); Protein translocation > plasmodesmata intercellular trafficking > regulatory protein (MPB2C) (3)
